Glycosphingolipid biosynthesis - globo and isoglobo series - Setaria italica (foxtail millet)
KEGG pathway sita00603
Organism: Setaria italica (foxtail millet) (Eukaryotes > Plants > Monocots > Grass family)
Genes are placed on KEGG's reference pathway by orthology. The organism may not use every step.
Class: Metabolism > Glycan biosynthesis and metabolism

Reactions:
* Lactosylceramide => Globotriaosylceramide. UDP-D-galactose + Lactosylceramide <=> UDP + Globotriaosylceramide (R05960, EC 2.4.1.228). Catalysed by lactosylceramide 4-alpha-galactosyltransferase: 101786409.
* Globotriaosylceramide => Lactosylceramide. H2O + Globotriaosylceramide <=> D-Galactose + Lactosylceramide (R05961, EC 3.2.1.22). Catalysed by alpha-galactosidase: 101756166, 101783050, 101784704, 101786040, 101778063.
* Globoside => Globotriaosylceramide. H2O + Globoside <=> N-Acetyl-D-galactosamine + Globotriaosylceramide (R05963, EC 3.2.1.52). Catalysed by hexosaminidase: 101754944, 101784879, 101771071, 101758619, 101773345, 101762979.
* Globoside => IV4-alpha-Gal-Gb4Cer. UDP-D-galactose + Globoside <=> UDP + IV4-alpha-Gal-Gb4Cer (R11376, EC 2.4.1.228). Catalysed by lactosylceramide 4-alpha-galactosyltransferase: 101786409.
* NORint => NOR2 antigen. UDP-D-galactose + NORint <=> UDP + NOR2 antigen (R11377, EC 2.4.1.228). Catalysed by lactosylceramide 4-alpha-galactosyltransferase: 101786409.
